Heme signaling

Organism: Xenopus tropicalis
Source: Reactome R-XTR-9707616; GO: heme metabolic process (GO:0042168)

Inferred computationally, by protein orthology, from the curated human pathway; names of forms and residue numbers follow that pathway's proteins.

Part of: Cellular responses to stress

PMID: 15175654, 29452096, 26741528, 28783254, 17502383, 32354867, 29925688, 16987893, 32983129, 30092350

Steps, following the curated links (steps without a link are placed after those that make their inputs):

1. BACH1 binds MAFK
Equation: MAFK + BACH1 -> BACH1:MAFK
Takes place in: nucleoplasm
Where:
  BACH1:MAFK = complex of MAFK, BACH1
PMID: 8887638
Follows, from another pathway: BACH1 localizes to the nucleus (in Regulation of BACH1 activity)
Leads to: step 2

2. Hemes bind to BACH1:MAFK
Equation: BACH1:MAFK + Hemes -> MAFK + BACH1:Hemes
Takes place in: nucleoplasm
Where:
  Hemes = any of ferriheme b, heme
  heme = ferroheme b(2-)
  BACH1:Hemes = complex of BACH1, Hemes
PMID: 11387216, 15175654, 3345742
Leads to: step 3

3. XPO1 (CRM1) binds to BACH1:Hemes
Equation: XPO1 + BACH1:Hemes -> XPO1:BACH1:Hemes
Takes place in: nucleoplasm
Where:
  XPO1:BACH1:Hemes = complex of XPO1, BACH1:Hemes
PMID: 15175654
Leads to: step 4

4. XPO1:BACH1:Hemes are transported out of the nucleus
Equation: XPO1:BACH1:Hemes [nucleoplasm] -> XPO1:BACH1:Hemes [cytosol]
PMID: 15175654

5. H2O2 oxidises ferrohemoglobin to MetHb
Equation: 4 H2O2 + ferrohemoglobin -> 4 hydroxyl + MetHb + 4 hydroxide
Takes place in: extracellular region
Negative regulators: COHb
Where:
  ferrohemoglobin = complex of 2 Hemoglobin alpha:ferroheme b, 2 Hemoglobin beta:ferroheme b
  Hemoglobin alpha:ferroheme b = complex of HBA1, heme
  Hemoglobin beta:ferroheme b = complex of Homologues of HBB, heme
  Homologues of HBB = any of hbe1.2, HBB (hbg1)
  MetHb = complex of 2 Hemoglobin alpha:ferriheme b, 2 Hemoglobin beta:ferriheme b
  Hemoglobin alpha:ferriheme b = complex of HBA1, FeHM
  FeHM = ferriheme b
  Hemoglobin beta:ferriheme b = complex of Homologues of HBB, FeHM
  COHb = complex of ferrohemoglobin, CO
  CO = carbon monoxide
PMID: 6094553, 19968714
Leads to: step 6
Leads on, in another pathway, to: H2O2 reduces MetHb (in Cytoprotection by HMOX1)

6. MetHb releases ferriheme
Equation: MetHb -> FeHM + 2 ApoHb
Takes place in: extracellular region
Where:
  ApoHb = complex of HBA1, Homologues of HBB
PMID: 8415693

7. SLC46A1 transports hemes from extracellular region to cytosol
Equation: Hemes [extracellular region] -> Hemes [cytosol]
Catalyst: slc46a1 [plasma membrane], heme transmembrane transporter activity
PMID: 16143108

Participating genes (7): bach1, hba1, hbe1.2, hbg1, mafk, slc46a1, xpo1